Organism: Punica granatum
Source: MapMan bin assignment (PLAZA 5.0)

Genes assigned to this bin (3):
- PGR004G0279
- PGR031G0048
- PGR031G3974

MapMan bin: External stimuli response > pathogen > defense mechanisms > WRKY33-dependent plant immunity > WRKY33-activating protein (SIB)
Identifier: 26.9.3.3.2
Parent bin: External stimuli response > pathogen > defense mechanisms > WRKY33-dependent plant immunity
